Arginine biosynthesis in Paenarthrobacter aurescens TC1 ATCC BAA-1386

Genome GCF_000014925.1 (Actinomycetota); 12 of 12 orthologous groups present.

- ArgA, N-acetylglutamate synthase (COG1246; EC 2.3.1.1): AAUR_RS00845 (WP_011772940.1, 169 aa), AAUR_RS01365 (WP_011773043.1, 171 aa), AAUR_RS16910 (WP_011776014.1, 155 aa), AAUR_RS18980 (WP_011776411.1, 432 aa), AAUR_RS19445 (WP_014923117.1, 167 aa), AAUR_RS21695 (WP_011776935.1, 239 aa)
  L-glutamate + acetyl-CoA = N-acetyl-L-glutamate + CoA + H(+)
- ArgJ, Glutamate N-acetyltransferase (ornithine transacetylase) (COG1364; EC 2.3.1.1;EC 2.3.1.35): AAUR_RS08150 (WP_011774343.1, 388 aa)
  L-glutamate + acetyl-CoA = N-acetyl-L-glutamate + CoA + H(+); N(2)-acetyl-L-ornithine + L-glutamate = N-acetyl-L-glutamate + L-ornithine
- ArgB, N-acetylglutamate kinase (COG0548; EC 2.7.2.8): AAUR_RS08155 (WP_043470013.1, 314 aa)
  N-acetyl-L-glutamate + ATP = N-acetyl-L-glutamyl 5-phosphate + ADP
- ArgC, N-acetyl-gamma-glutamylphosphate reductase (COG0002; EC 1.2.1.38): AAUR_RS08145 (WP_011774342.1, 343 aa)
  N-acetyl-L-glutamate 5-semialdehyde + phosphate + NADP(+) = N-acetyl-L-glutamyl 5-phosphate + NADPH + H(+)
- ArgD, Acetylornithine aminotransferase (COG0160; EC 2.6.1.11): AAUR_RS15295 (WP_011775705.1, 456 aa), AAUR_RS22900 (WP_011777170.1, 446 aa)
  N(2)-acetyl-L-ornithine + 2-oxoglutarate = N-acetyl-L-glutamate 5-semialdehyde + L-glutamate
- ArgD, Acetylornithine aminotransferase (COG4992; EC 2.6.1.11;EC 2.6.1.17): AAUR_RS08160 (WP_011774345.1, 425 aa)
  N(2)-acetyl-L-ornithine + 2-oxoglutarate = N-acetyl-L-glutamate 5-semialdehyde + L-glutamate; N-succinyl-(2S,6S)-2,6-diaminopimelate + 2-oxoglutarate = (S)-2-succinylamino-6-oxoheptanedioate + L-glutamate
- ArgE, Acetylornithine deacetylase (COG0624; EC 3.5.1.16): AAUR_RS03730 (WP_011773497.1, 418 aa), AAUR_RS10695 (WP_043470269.1, 434 aa), AAUR_RS11055 (WP_043806111.1, 477 aa), AAUR_RS13920 (WP_011775442.1, 374 aa)
  N(2)-acetyl-L-ornithine + H2O = L-ornithine + acetate
- CarA, Carbamoylphosphate synthase small subunit (COG0505; EC 6.3.5.5): AAUR_RS11300 (WP_011774950.1, 415 aa)
  hydrogencarbonate + L-glutamine + 2 ATP + H2O = carbamoyl phosphate + L-glutamate + 2 ADP + phosphate + 2 H(+)
- CarB, Carbamoylphosphate synthase large subunit (COG0458; EC 6.3.5.5): AAUR_RS03795 (WP_011773510.1, 303 aa), AAUR_RS11295 (WP_011774949.1, 1102 aa)
  hydrogencarbonate + L-glutamine + 2 ATP + H2O = carbamoyl phosphate + L-glutamate + 2 ADP + phosphate + 2 H(+)
- ArgF, Ornithine carbamoyltransferase (COG0078; EC 2.1.3.3): AAUR_RS08165 (WP_011774346.1, 335 aa)
  carbamoyl phosphate + L-ornithine = L-citrulline + phosphate + H(+)
- ArgG, Argininosuccinate synthase (COG0137; EC 6.3.4.5): AAUR_RS08175 (WP_011774348.1, 401 aa)
  L-citrulline + L-aspartate + ATP = 2-(N(omega)-L-arginino)succinate + AMP + diphosphate + H(+)
- ArgH, Argininosuccinate lyase (COG0165; EC 4.3.2.1): AAUR_RS08180 (WP_011774349.1, 491 aa)
  2-(N(omega)-L-arginino)succinate = fumarate + L-arginine
